Axonal growth stimulation

Organism: Canis familiaris
Source: Reactome R-CFA-209563; GO: positive regulation of axonogenesis (GO:0050772)

Inferred computationally, by protein orthology, from the curated human pathway; names of forms and residue numbers follow that pathway's proteins.

Evidence (PubMed): 16215275

Parent pathway: p75NTR regulates axonogenesis

Steps (the source gives no order; links and order are inferred where one step's product is used by another):

Step 1. p75NTR and RHOA-GDI interact
Equation: NGFR + RHOA:GDP:ARHGDIA => RHOA:GDP:ARHGDIA:NGFR
Takes place in: plasma membrane
Where:
  RHOA:GDP:ARHGDIA = complex of ARHGDIA, RHOA:GDP
  RHOA:GDP = complex of GDP, RHOA
  RHOA:GDP:ARHGDIA:NGFR = complex of NGFR, RHOA:GDP:ARHGDIA
Evidence (PubMed): 12692556, 9195882
Followed by: step 2

Step 2. NGF binding to p75NTR inactivates RHOA
Equation: RHOA:GDP:ARHGDIA:NGFR [plasma membrane] + mature beta-NGF homodimer [extracellular region] => RHOA:GDP:ARHGDIA:NGFR:NGF [plasma membrane]
Where:
  mature beta-NGF homodimer = complex of 2 NGF
  RHOA:GDP:ARHGDIA:NGFR:NGF = complex of RHOA:GDP:ARHGDIA:NGFR, mature beta-NGF homodimer
Evidence (PubMed): 15128850

Participating genes (4): A0A8I3PVV6, ARHGDIA, NGF, NGFR